One subsystem of Gut microbiome atlas model msp_0962, a genome-scale metabolic model of unclassified Anaerotruncus (metagenomic species pangenome msp_0962): 9 reactions.
The model file names no subsystems; reactions are grouped by the subsystem or pathway that their identifiers have in BiGG, VMH, KEGG or MetaCyc, so a group may be only a fragment of its pathway.

- 4-Hydroxy-2-oxoglutarate → Pyruvate + Glyoxalate in the cytosol. 4-Hydroxy-2-oxoglutarate glyoxylate-lyase (EC 4.1.3.16, 4.1.1.3, 4.1.2.14), no gene assigned.
- NADH + Glyoxalate + H+ → NAD + Glycolate in the cytosol. Glycolate:NAD+ oxidoreductase (EC 1.1.1.26, 1.1.1.29), no gene assigned.
- O2 + Glycolate → H2O2 + Glyoxalate in the cytosol. (S)-2-Hydroxy-acid:oxygen 2-oxidoreductase (EC 1.1.3.15), no gene assigned.
- NAD + Formate → NADH + CO2 in the cytosol. Formate:NAD+ oxidoreductase (EC 1.2.1.2), no gene assigned.
- NAD + Glycine + Tetrahydrofolate ⇌ NADH + CO2 + NH3 + 5-10-Methylenetetrahydrofolate in the cytosol. glycine synthase (EC 2.1.2.10), no gene assigned.
- H2O + 2-Phosphoglycolate → Phosphate + H+ + Glycolate in the cytosol. 2-Phosphoglycolate phosphohydrolase (EC 3.1.3.18), no gene assigned.
- NAD + 1,2-Ethanediol ⇌ NADH + H+ + Glycolaldehyde in the cytosol. Glycol:NAD+ oxidoreductase (EC 1.1.1.77), no gene assigned.
- NADPH + H+ + Acetoacetyl-CoA → NADP + (R)-3-Hydroxybutanoyl-CoA in the cytosol. (R)-3-Hydroxybutanoyl-CoA:NADP+ oxidoreductase (EC 1.1.1.36), no gene assigned.
- 2-Oxoglutarate + L-Glutamine + 2 H+ + 2 Reducedferredoxin → 2 L-Glutamate + 2 Oxidizedferredoxin in the cytosol. L-Glutamate:ferredoxin oxidoreductase (transaminating) (EC 1.4.7.1), no gene assigned.

Subsystem: Glyoxylate and dicarboxylate metabolism